Organism: Lonicera japonica
Source: MapMan bin assignment (PLAZA 5.0)

Genes assigned to this bin (2):
- Lj2A1230T121
- Lj2P1221T99

MapMan bin: Protein biosynthesis > organelle machinery > mitochondrial ribosome > large ribosomal subunit proteome > component mtRPL5
Identifier: 17.7.1.1.6
Parent bin: Protein biosynthesis > organelle machinery > mitochondrial ribosome > large ribosomal subunit proteome
